One subsystem of AGORA2 Proteus mirabilis CYPM1, a genome-scale metabolic model of Proteus mirabilis CYPM1, version 2.01: 8 reactions and 9 genes.
Reactions are grouped by the subsystem they have in other AGORA2 strains.

reaction | equation | compartment | EC | gene rule | PMID
4-amino-5-hydroxymethyl-2-methylpyrimidine synthetase | 5-amino-1-(5-phospho-D-ribosyl)imidazole + H2O → 4-Amino-5-hydroxymethyl-2-methylpyrimidine + glycolaldehyde + 0.5 O2 + phosphate | cytoplasm | - | Proteus_mirabilis_CYPM1__.RAST.CDS.3158 or Proteus_mirabilis_CYPM1__.RAST.CDS.3157 | -
hydroxymethylpyrimidine kinase (ATP) | 4-Amino-5-hydroxymethyl-2-methylpyrimidine + ATP → 4-Amino-2-methyl-5-phosphomethylpyrimidine + ADP + H+ | cytoplasm | 2.7.1.49 | Proteus_mirabilis_CYPM1__.RAST.CDS.2062 | -
phosphomethylpyrimidine kinase | 4-Amino-2-methyl-5-phosphomethylpyrimidine + ATP → 2-Methyl-4-amino-5-hydroxymethylpyrimidine diphosphate + ADP | cytoplasm | 2.7.4.7 | Proteus_mirabilis_CYPM1__.RAST.CDS.2062 | -
thiamine-phosphate diphosphorylase | 2-Methyl-4-amino-5-hydroxymethylpyrimidine diphosphate + 4-Methyl-5-(2-phosphoethyl)-thiazole + H+ → Diphosphate + Thiamin monophosphate | cytoplasm | 2.5.1.3 | Proteus_mirabilis_CYPM1__.RAST.CDS.3159 | -
thiamine-phosphate kinase | ATP + Thiamin monophosphate → ADP + Thiamine diphosphate | cytoplasm | 2.7.4.16 | Proteus_mirabilis_CYPM1__.RAST.CDS.652 | -
4-amino-2-methyl-5-phosphomethylpyrimidine synthetase | 5-amino-1-(5-phospho-D-ribosyl)imidazole + H2O + NAD+ → 4-Amino-2-methyl-5-phosphomethylpyrimidine + 2 Formate + 3 H+ + NADH | cytoplasm | - | - | -
thiazole phosphate synthesis | ATP + L-cysteine + 1-deoxy-D-xylulose 5-phosphate + L-tyrosine → 4-Hydroxy-benzyl alcohol + 4-Methyl-5-(2-phosphoethyl)-thiazole + L-alanine + AMP + CO2 + H2O + H+ + Diphosphate | cytoplasm | - | unknown genes and Proteus_mirabilis_CYPM1__.RAST.CDS.3162 and unknown gene and Proteus_mirabilis_CYPM1__.RAST.CDS.3160 and Proteus_mirabilis_CYPM1__.RAST.CDS.3161 | -
thiamine kinase | ATP + Thiamin → ADP + H+ + Thiamin monophosphate | cytoplasm | 2.7.1.89 | Proteus_mirabilis_CYPM1__.RAST.CDS.1399 | -

Genes: Proteus_mirabilis_CYPM1__.RAST.CDS.3158, Proteus_mirabilis_CYPM1__.RAST.CDS.3157, Proteus_mirabilis_CYPM1__.RAST.CDS.2062, Proteus_mirabilis_CYPM1__.RAST.CDS.3162, Proteus_mirabilis_CYPM1__.RAST.CDS.3160, Proteus_mirabilis_CYPM1__.RAST.CDS.3161, Proteus_mirabilis_CYPM1__.RAST.CDS.1399, Proteus_mirabilis_CYPM1__.RAST.CDS.652, Proteus_mirabilis_CYPM1__.RAST.CDS.3159

Subsystem: Thiamine metabolism